Proteasome - Streptomyces clavuligerus
KEGG pathway sclf03050
Organism: Streptomyces clavuligerus (Prokaryotes > Bacteria > Actinomycetota > Streptomyces)
The steps and any description are KEGG's general ones. This genome's genes are matched to them by orthology.
Class: Genetic Information Processing > Folding, sorting and degradation

The proteasome is a protein-destroying apparatus involved in many essential cellular functions, such as regulation of cell cycle, cell differentiation, signal transduction pathways, antigen processing for appropriate immune responses, stress signaling, inflammatory responses, and apoptosis. It is capable of degrading a variety of cellular proteins in a rapid and timely fashion and most substrate proteins are modified by ubiquitin before their degradation by the proteasome. The proteasome is a large protein complex consisting of a proteolytic core called the 20S particle and ancillary factors that regulate its activity in various ways. The most common form is the 26S proteasome containing one 20S core particle and two 19S regulatory particles that enable the proteasome to degrade ubiquitinated proteins by an ATP-dependent mechanism. Another form is the immunoproteasome containing two 11S regulatory particles, PA28 alpha and PA28 beta, which are induced by interferon gamma under the conditions of intensified immune response. Other regulatory particles include PA28 gamma and PA200. Although PA28 gamma also belongs to a family of activators of the 20S proteasome, it is localized within the nucleus and forms a homoheptamer. PA28 gamma has been implicated in the regulation of cell cycle progression and apoptosis. PA200 has been identified as a large nuclear protein that stimulates proteasomal hydrolysis of peptides.

## Genes
* BB341_23640: proteasome ATPase [K13527]
* BB341_23660: proteasome subunit alpha [K03432; EC 3.4.25.1]
* BB341_23655: proteasome subunit beta [K03433; EC 3.4.25.1]
